MapMan bin: Lipid metabolism > fatty acid biosynthesis > citrate shuttle > cytosolic NADP-dependent malic enzyme
Species: Triticum turgidum
Database: MapMan bin assignment (PLAZA 5.0)
Identifier: 5.1.1.4
Parent bin: Lipid metabolism > fatty acid biosynthesis > citrate shuttle

Genes assigned to this bin (7):
TRITD1Av1G056950, TRITD1Bv1G064980, TRITD3Av1G033770, TRITD3Av1G182520, TRITD3Av1G186350, TRITD3Bv1G042580, TRITD3Bv1G161480
